Regulon: estExt_Genewise1Plus.C_10250 targets
Species: Chlorella variabilis NC64A
Database: PlantRegMap
Method: promoter scan with the factor's binding motif, no further support

Genes with the motif in their promoter (152):
IGS.gm_1_00144, e_gw1.2.440.1, IGS.gm_22_00080, estExt_fgenesh3_pg.C_10377, IGS.gm_22_00065, estExt_fgenesh3_pg.C_120051, IGS.gm_14_00184, IGS.gm_2_00021, estExt_Genewise1Plus.C_260143, IGS.gm_11_00389, fgenesh3_pm.C_scaffold_22000006, estExt_Genewise1Plus.C_110216, IGS.gm_1_00239, fgenesh3_pg.C_scaffold_21000051, e_gw1.16.99.1, IGS.gm_14_00414, e_gw1.3.589.1, estExt_fgenesh3_pg.C_160150, estExt_fgenesh3_pg.C_50226, gw1.8.328.1, IGS.gm_2_00493, IGS.gm_18_00043, estExt_Genewise1Plus.C_100045, gw1.5.62.1, IGS.gm_6_00085,
IGS.gm_4_00294, e_gw1.3.264.1, estExt_fgenesh3_pg.C_130181, IGS.gm_27_00109, IGS.gm_5_00311, IGS.gm_18_00252, IGS.gm_24_00210, e_gw1.31.41.1, IGS.gm_7_00059, IGS.gm_21_00010, fgenesh3_pm.C_scaffold_11000009, IGS.gm_25_00038, e_gw1.3.413.1, IGS.gm_10_00254, IGS.gm_2_00678, fgenesh3_pg.C_scaffold_37000003, IGS.gm_23_00038, e_gw1.6.99.1, IGS.gm_6_00337, IGS.gm_23_00134, fgenesh3_pg.C_scaffold_1000097, fgenesh3_pg.C_scaffold_33000044, estExt_Genewise1Plus.C_100044, IGS.gm_8_00138, IGS.gm_2_00344,
gw1.4.110.1, IGS.gm_1_00422, IGS.gm_11_00277, estExt_fgenesh3_pg.C_240071, IGS.gm_12_00025, e_gw1.5.405.1, IGS.gm_12_00376, fgenesh3_pg.C_scaffold_3000348, IGS.gm_6_00352, e_gw1.3.698.1, IGS.gm_6_00479, IGS.gm_1_00079, gw1.3.479.1, IGS.gm_4_00557, fgenesh3_pg.C_scaffold_3000239, IGS.gm_6_00005, fgenesh3_pg.C_scaffold_2000212, IGS.gm_19_00186, IGS.gm_24_00195, gw1.7.194.1, IGS.gm_36_00046, estExt_fgenesh3_pg.C_10037, estExt_Genewise1.C_10528, IGS.gm_4_00293, fgenesh3_pg.C_scaffold_20000026,
estExt_fgenesh3_pg.C_290026, IGS.gm_23_00186, IGS.gm_3_00435, IGS.gm_8_00048, gw1.18.181.1, gw1.14.329.1, IGS.gm_17_00257, gw1.23.112.1, IGS.gm_34_00048, e_gw1.5.437.1, IGS.gm_1_00616, IGS.gm_2_00425, IGS.gm_11_00276, IGS.gm_3_00180, estExt_Genewise1.C_80344, IGS.gm_2_00076, IGS.gm_24_00092, fgenesh3_pg.C_scaffold_17000097, IGS.gm_2_00494, fgenesh3_pg.C_scaffold_13000067, IGS.gm_27_00099, IGS.gm_32_00005, e_gw1.22.78.1, IGS.gm_26_00090, IGS.gm_13_00081,
IGS.gm_3_00453, IGS.gm_32_00016, e_gw1.18.322.1, estExt_Genewise1Plus.C_60257, estExt_fgenesh3_pg.C_80219, IGS.gm_37_00018, IGS.gm_14_00286, e_gw1.9.15.1, IGS.gm_19_00127, estExt_Genewise1.C_10129, IGS.gm_8_00421, IGS.gm_4_00279, gw1.18.256.1, fgenesh3_pm.C_scaffold_12000037, e_gw1.32.30.1, IGS.gm_21_00145, e_gw1.1.575.1, IGS.gm_7_00299, IGS.gm_13_00351, estExt_fgenesh3_pg.C_80215, IGS.gm_22_00165, IGS.gm_11_00055, IGS.gm_5_00575, e_gw1.8.309.1, IGS.gm_3_00646,
IGS.gm_20_00104, IGS.gm_14_00185, fgenesh3_pm.C_scaffold_12000029, e_gw1.5.229.1, e_gw1.15.94.1, IGS.gm_15_00205, estExt_Genewise1.C_90309, IGS.gm_19_00017, IGS.gm_21_00112, IGS.gm_6_00363, IGS.gm_19_00039, e_gw1.716.2.1, IGS.gm_15_00047, IGS.gm_13_00139, estExt_Genewise1Plus.C_150034, estExt_fgenesh3_pg.C_230063, estExt_Genewise1.C_20445, IGS.gm_15_00029, IGS.gm_14_00406, IGS.gm_7_00197, IGS.gm_13_00025, IGS.gm_25_00108, estExt_fgenesh3_pg.C_260042, IGS.gm_2_00224, IGS.gm_8_00137,
IGS.gm_14_00034, IGS.gm_1_00327
